Pathway: Selenocompound metabolism - Caprimulgus europaeus (Eurasian nightjar)
KEGG pathway ceur00450
Organism: Caprimulgus europaeus (Eurasian nightjar)
The steps and any description are KEGG's general ones. This genome's genes are matched to them by orthology.
Only part of this genome's gene assignments is listed here.
Class: Metabolism > Metabolism of other amino acids

[Reactions]
  L-Selenocysteine => L-Alanine + Hydrogen selenide. L-Selenocysteine + Reduced acceptor <=> Hydrogen selenide + L-Alanine + Acceptor (R03599, EC 4.4.1.16). Catalysed by selenocysteine lyase: SCLY (306721678).
  Hydrogen selenide => Selenophosphoric acid. ATP + Hydrogen selenide + H2O <=> AMP + Selenophosphoric acid + Orthophosphate (R03595, EC 2.7.9.3). Catalysed by selenide, water dikinase: SEPHS1 (306718363).
  O-Phosphoseryl-tRNA(Sec) + Selenophosphoric acid => L-Selenocysteinyl-tRNA(Sec). O-Phosphoseryl-tRNA(Sec) + Selenophosphoric acid + H2O <=> L-Selenocysteinyl-tRNA(Sec) + 2 Orthophosphate (R08224, EC 2.9.1.2). Catalysed by O-phospho-L-seryl-tRNASec:L-selenocysteinyl-tRNA synthase: SEPSECS (306717935).
  Se-Methyl-L-selenocysteine => Methaneselenol. Se-Methyl-L-selenocysteine + H2O <=> Pyruvate + Ammonia + Methaneselenol (R09366, EC 4.4.1.13). Catalysed by kynurenine---oxoglutarate transaminase / cysteine-S-conjugate beta-lyase / glutamine---phenylpyruvate transaminase: KYAT3 (306723694).
  Se-Methyl-L-selenocysteine => Methylselenopyruvate. Se-Methyl-L-selenocysteine + 4-Methylthio-2-oxobutanoic acid <=> Methylselenopyruvate + L-Methionine (R09373, EC 2.6.1.-). Catalysed by kynurenine---oxoglutarate transaminase / cysteine-S-conjugate beta-lyase / glutamine---phenylpyruvate transaminase: KYAT3.
  L-Selenocystathionine => Selenohomocysteine. L-Selenocystathionine + H2O <=> Selenohomocysteine + Ammonia + Pyruvate (R04941, EC 4.4.1.13). Catalysed by kynurenine---oxoglutarate transaminase / cysteine-S-conjugate beta-lyase / glutamine---phenylpyruvate transaminase: KYAT3.
  Selenite => Hydrogen selenide. Hydrogen selenide + 3 NADP+ + 3 H2O <=> Selenite + 3 NADPH + 5 H+ (R03596, EC 1.8.1.9). Catalysed by thioredoxin reductase (NADPH): TXNRD1 (306718499), TXNRD3 (306724125), TXNRD2 (306726621).
  Methylselenic acid => Methaneselenol. 2 NADPH + 2 H+ + Methylselenic acid <=> 2 NADP+ + 2 H2O + Methaneselenol (R09372, EC 1.8.1.9). Catalysed by thioredoxin reductase (NADPH): TXNRD1, TXNRD3, TXNRD2.
